Organism: Aquimixticola soesokkakensis. Proteins placed by automatic annotation (unreviewed entries).

Sub-pathway: (S)-malate from isocitrate
Step 2 of 2: malate synthase (EC 2.3.3.9). Genes: glcB (AQS8620_02090, A0A1Y5SVD8)
  glyoxylate + acetyl-CoA + H2O = (S)-malate + CoA + H(+) [RHEA:18181]

Pathway: glyoxylate cycle (carbohydrate metabolism) in Aquimixticola soesokkakensis.
